Phosphatidylethanolamine biosynthesis in Trujillonella endophytica

Class: Phospholipid metabolism. Proteins placed by automatic annotation (unreviewed entries).

Sub-pathway: phosphatidylethanolamine from CDP-diacylglycerol
Step 2 of 2: phosphatidylserine decarboxylase (EC 4.1.1.65). Genes: psd (SAMN05660991_02381, A0A1H8TLW5)
  a 1,2-diacyl-sn-glycero-3-phospho-L-serine + H(+) = a 1,2-diacyl-sn-glycero-3-phosphoethanolamine + CO2 [RHEA:20828]
